Glycine biosynthesis in Pigmentiphaga litoralis

Class: Amino-acid biosynthesis. Proteins placed by automatic annotation (unreviewed entries).

Sub-pathway: glycine from L-serine
Step 1 of 1: glycine hydroxymethyltransferase (EC 2.1.2.1). Genes: glyA (FHW18_004200, A0A7Y9IYR5)
  (6R)-5,10-methylene-5,6,7,8-tetrahydrofolate + glycine + H2O = (6S)-5,6,7,8-tetrahydrofolate + L-serine [RHEA:15481]
